Pentose phosphate pathway in Effusibacillus dendaii

Class: Carbohydrate degradation. Proteins placed by automatic annotation (unreviewed entries).

Sub-pathway: D-glyceraldehyde 3-phosphate and beta-D-fructose 6-phosphate from D-ribose 5-phosphate and D-xylulose 5-phosphate (non-oxidative stage)
Step 2 of 3: transaldolase (EC 2.2.1.2). Genes: tal1 (skT53_26300, A0A7I8DC18)
  D-sedoheptulose 7-phosphate + D-glyceraldehyde 3-phosphate = D-erythrose 4-phosphate + beta-D-fructose 6-phosphate [RHEA:17053]

Sub-pathway: D-ribulose 5-phosphate from D-glucose 6-phosphate (oxidative stage)
Step 1 of 3: glucose-6-phosphate dehydrogenase (NADP(+)) (EC 1.1.1.49); glucose-6-phosphate dehydrogenase [NAD(P)(+)] (EC 1.1.1.363). Genes: zwf (skT53_30670, A0A7I8DFJ4)
  D-glucose 6-phosphate + NADP(+) = 6-phospho-D-glucono-1,5-lactone + NADPH + H(+) [RHEA:15841]
